D-ribose degradation in Chroogloeocystis siderophila 5.2 s.c.1

Class: Carbohydrate metabolism. Proteins placed by automatic annotation (unreviewed entries).

Sub-pathway: D-ribose 5-phosphate from beta-D-ribopyranose
Step 2 of 2: ribokinase (EC 2.7.1.15). Genes: rbsK (NIES1031_05325, A0A1U7HWR6)
  D-ribose + ATP = D-ribose 5-phosphate + ADP + H(+) [RHEA:13697]
